Cysteine biosynthesis in Methanofervidicoccus A16

Genome GCF_003351865.1 (Euryarchaeota); 1 of 8 orthologous groups present.

- CysH, Phosphoadenylyl sulfate (PAPS) reductase (COG0175; EC 1.8.4.8): CFE53_RS02140 (WP_148120260.1, 441 aa), CFE53_RS03785 (WP_148120552.1, 484 aa)
Not found in this genome: CysN (COG2895), MET3 (COG2046), CysC (COG0529), CysJ (COG0369), CysI (COG0155), CysE (COG1045), CysK (COG0031)
